MapMan bin: Cell wall organisation > hemicellulose > xyloglucan > biosynthesis > 1,6-alpha-xylosyltransferase (XXT)
Species: Allium sativum
Database: MapMan bin assignment (PLAZA 5.0)
Identifier: 21.2.1.1.2
Parent bin: Cell wall organisation > hemicellulose > xyloglucan > biosynthesis

Genes assigned to this bin (2):
- Asa2G06431
- Asa8G00721
